bacterial bioluminescence in Fistulifera solaris
Subsystem of phaeogem Fistulifera solaris, a genome-scale metabolic model of Fistulifera solaris. It holds 3 reactions and 4 genes.

1. biliverdin reductase / flavin reductase
   FMN + NAD(P)H + 2 H+ => FMNH2 + NAD(P)+  (cytosol)
   Genes: (FisN_3Lh551) or (FisN_3Hh551)

2. biliverdin reductase / flavin reductase
   FMN + NADPH + 2 H+ => FMNH2 + NADP+  (cytosol)
   Genes: (FisN_20Hh111 and FisN_20Lh111) or (FisN_3Lh551) or (FisN_3Hh551)

3. biliverdin reductase / flavin reductase
   FMN + NADH + 2 H+ => FMNH2 + NAD+  (cytosol)
   Genes: (FisN_3Lh551) or (FisN_3Hh551)